Organism: Vaccinium macrocarpon
Source: MapMan bin assignment (PLAZA 5.0)

Genes assigned to this bin (1):
- vmacro03204

MapMan bin: Protein modification > tyrosine sulfation > tyrosyl protein sulfotransferase
Identifier: 18.6.1
Parent bin: Protein modification > tyrosine sulfation
